Chromatin organisation > nucleosome remodeling > CHD chromatin remodeling activities
Lolium perenne, MapMan bin assignment (PLAZA 5.0)

Identifier: 12.4.7
Parent bin: Chromatin organisation > nucleosome remodeling
Child terms with annotated genes: Chromatin organisation > nucleosome remodeling > CHD chromatin remodeling activities > CHD1-type chromatin remodeling factor (CHR5) (1); Chromatin organisation > nucleosome remodeling > CHD chromatin remodeling activities > CHD3-type chromatin remodeling factor (PKL/PKR) (2)

Chromatin organisation > nucleosome remodeling > CHD chromatin remodeling activities > CHD1-type chromatin remodeling factor (CHR5) (1):
V3.Lp_chr2_0G2344

Chromatin organisation > nucleosome remodeling > CHD chromatin remodeling activities > CHD3-type chromatin remodeling factor (PKL/PKR) (2):
V3.Lp_chr2_0G8334, V3.Lp_chr7_0.1G1540
